Pathway: Nicotinate and nicotinamide metabolism - Sphingomonas lutea
KEGG pathway slut00760
Organism: Sphingomonas lutea (Prokaryotes > Bacteria > Alphaproteobacteria > Sphingomonas)
Derived from the reference map by orthology, which does not show that the pathway is active here.
Only part of this genome's gene assignments is listed here.
Class: Metabolism > Metabolism of cofactors and vitamins

NAD biosynthesis, aspartate => quinolinate => NAD (module M00115, partly present)
1. L-Aspartate => Iminoaspartate. Reaction R00481 or R07410 or R07407.
2. Iminoaspartate => Quinolinate. Quinolinate + 2 H2O + Orthophosphate <=> Iminoaspartate + Glycerone phosphate (R04292, EC 2.5.1.72). Catalysed by quinolinate synthase: nadA (H9L13_03620).
3. Quinolinate => Nicotinate D-ribonucleotide. Nicotinate D-ribonucleotide + Diphosphate + CO2 <=> Quinolinate + 5-Phospho-alpha-D-ribose 1-diphosphate (R03348, EC 2.4.2.19). Catalysed by nicotinate-nucleotide pyrophosphorylase (carboxylating): nadC (H9L13_05460).
4. Nicotinate D-ribonucleotide <=> Deamino-NAD+. ATP + Nicotinate D-ribonucleotide <=> Diphosphate + Deamino-NAD+ (R03005, EC 2.7.7.18). Catalysed by nicotinate-nucleotide adenylyltransferase: H9L13_03830.
5. Deamino-NAD+ => NAD+. ATP + Deamino-NAD+ + Ammonia <=> AMP + Diphosphate + NAD+ (R00189, EC 6.3.1.5). Catalysed by NAD+ synthase: H9L13_01710.

Further reactions
Succinate semialdehyde => Succinate. Succinate semialdehyde + NAD+ + H2O <=> Succinate + NADH + H+ (R00713, EC 1.2.1.16). Catalysed by succinate-semialdehyde dehydrogenase / glutarate-semialdehyde dehydrogenase: H9L13_03520.
Succinate semialdehyde => Succinate. Succinate semialdehyde + NADP+ + H2O <=> Succinate + NADPH + H+ (R00714, EC 1.2.1.16, 1.2.1.79). Catalysed by succinate-semialdehyde dehydrogenase / glutarate-semialdehyde dehydrogenase: H9L13_03520.
Nicotinate D-ribonucleotide => Nicotinate D-ribonucleoside. Nicotinate D-ribonucleotide + H2O <=> Nicotinate D-ribonucleoside + Orthophosphate (R03346, EC 3.1.3.5). Catalysed by 5'/3'-nucleotidase: surE (H9L13_06565).
Deamino-NAD+ => Nicotinate D-ribonucleotide. Deamino-NAD+ + H2O <=> AMP + Nicotinate D-ribonucleotide (R03004, EC 3.6.1.9). Catalysed by nucleoside triphosphate diphosphatase: mazG (H9L13_07995).
NAD+ => Nicotinamide D-ribonucleotide. NAD+ + H2O <=> AMP + Nicotinamide D-ribonucleotide (R00103, EC 3.6.1.9). Catalysed by nucleoside triphosphate diphosphatase: mazG.
Nicotinamide D-ribonucleotide <=> NAD+. ATP + Nicotinamide D-ribonucleotide <=> Diphosphate + NAD+ (R00137, EC 2.7.7.18). Catalysed by nicotinate-nucleotide adenylyltransferase: H9L13_03830.
NAD+ => NADP+. ATP + NAD+ <=> ADP + NADP+ (R00104, EC 2.7.1.23). Catalysed by NAD+ kinase: H9L13_07435.
NAD+ => Nicotinamide. NAD+ + Histone N6-acetyl-L-lysine + H2O <=> Nicotinamide + Histone-L-lysine + O-Acetyl-ADP-ribose + H+ (R10633, EC 2.3.1.286). Catalysed by NAD-dependent protein deacetylase/lipoamidase: H9L13_05975.
NAD+ => Nicotinamide. NAD+ + Protein N6-acetyl-L-lysine + H2O <=> Nicotinamide + Protein lysine + O-Acetyl-ADP-ribose + H+ (R10634, EC 2.3.1.286). Catalysed by NAD-dependent protein deacetylase/lipoamidase: H9L13_05975.
NAD+ <=> NADP+. NADPH + NAD+ + H+ <=> NADP+ + NADH + H+ (R13176, EC 7.1.1.1). Catalysed by proton-translocating NAD(P)+ transhydrogenase subunit alpha: H9L13_09250, H9L13_09275; proton-translocating NAD(P)+ transhydrogenase subunit beta: H9L13_09245.
Nicotinamide D-ribonucleotide => Nicotinate D-ribonucleotide. Nicotinamide D-ribonucleotide + H2O <=> Nicotinate D-ribonucleotide + Ammonia (R02322, EC 3.5.1.42). Catalysed by nicotinamide-nucleotide amidase: H9L13_07955.
Nicotinamide D-ribonucleotide => Nicotinamide-beta-riboside. Nicotinamide D-ribonucleotide + H2O <=> Nicotinamide-beta-riboside + Orthophosphate (R02323, EC 3.1.3.5). Catalysed by 5'/3'-nucleotidase: surE.
